Organism: Homo sapiens
Category: Metabolite Pathway / Metabolic

## Description
(4Z,7S,9E,11E,13Z,15E,17S,19Z)-7,8,17-trihydroxydocosa-4,9,11,13,15,19-hexaenoylcarnitine is an acylcarnitine. The general role of acylcarnitines is to transport acyl-groups, organic acids and fatty acids, from the cytoplasm into the mitochondria so that they can be broken down to produce energy. As part of this process, (4Z,7S,9E,11E,13Z,15E,17S,19Z)-7,8,17-trihydroxydocosa-4,9,11,13,15,19-hexaenoic acid is first transported into the cell via the long-chain fatty acid transport protein 1 (FATP1). Once inside the cell it undergoes a reaction to form an acyl-CoA derivative called (4Z,7S,9E,11E,13Z,15E,17S,19Z)-7,8,17-trihydroxydocosa-4,9,11,13,15,19-hexaenoyl-CoA. This reaction is facilitated by the long-chain fatty-acid CoA ligase 1 protein, which adds a CoA moiety to appropriate acyl groups. Many acyl-CoA groups will then further react with other zwitterionic compounds such as carnitine (to form acylcarnitines) and amino acids (to form acyl amides). The carnitine needed to form acylcarnitines inside the cell is transported into the cell by the organic cation/carnitine transporter 2. In forming an acylcarnitine derivative, (4Z,7S,9E,11E,13Z,15E,17S,19Z)-7,8,17-trihydroxydocosa-4,9,11,13,15,19-hexaenoyl-CoA reacts with L-carnitine to form (4Z,7S,9E,11E,13Z,15E,17S,19Z)-7,8,17-trihydroxydocosa-4,9,11,13,15,19-hexaenoylcarnitine. This reaction is catalyzed by carnitine O-palmitoyltransferase. This enzyme resides in the mitochondrial outer membrane. While this reaction takes place, the (4Z,7S,9E,11E,13Z,15E,17S,19Z)-7,8,17-trihydroxydocosa-4,9,11,13,15,19-hexaenoylcarnitine is moved into the mitochondrial intermembrane space. Following the reaction, the newly synthesized acylcarnitine is transported into the mitochondrial matrix by a mitochondrial carnitine/acylcarnitine carrier protein found in the mitochondrial inner membrane. Once in the matrix, (4Z,7S,9E,11E,13Z,15E,17S,19Z)-7,8,17-trihydroxydocosa-4,9,11,13,15,19-hexaenoylcarnitine can react with the carnitine O-palmitoyltransferase 2 enzyme found in the mitochondrial inner membrane to once again form (4Z,7S,9E,11E,13Z,15E,17S,19Z)-7,8,17-trihydroxydocosa-4,9,11,13,15,19-hexaenoyl-CoA and L-carnitine. (4Z,7S,9E,11E,13Z,15E,17S,19Z)-7,8,17-trihydroxydocosa-4,9,11,13,15,19-hexaenoyl-CoA then enters into the mitochondrial beta-oxidation pathway to form aceytl-CoA. Acetyl-CoA can go on to enter the TCA cycle, or it can react with L-carnitine to form L-acetylcarnitine in a reaction catalyzed by Carnitine O-acetyltransferase. This reaction can occur in both directions, and L-acetylcarnitine and CoA can react to form acetyl-CoA and L-carnitine in certain circumstances. Finally, acetyl-CoA in the cytosol can be catalyzed by acetyl-CoA carboxylase 1 to form malonyl-CoA, which inhibits the action of carnitine O-palmitoyltransferase 1, thereby preventing (4Z,7S,9E,11E,13Z,15E,17S,19Z)-7,8,17-trihydroxydocosa-4,9,11,13,15,19-hexaenoylcarnitine from forming and thereby preventing it from being transported into the mitochondria.

## Reactions among these elements
1. Malonyl-CoA => Acetyl-CoA + Carbon dioxide; enzyme: Malonyl-CoA decarboxylase, mitochondrial (MLYCD)
2. Acetyl-CoA + L-Carnitine <=> L-Acetylcarnitine + Coenzyme A; enzyme: Carnitine O-acetyltransferase (CRAT)
3. L-Acetylcarnitine + L-Carnitine => Acetyl-CoA + Coenzyme A; enzyme: Carnitine O-acetyltransferase (CRAT)
4. Acetyl-CoA => Malonyl-CoA; enzyme: Acetyl-CoA carboxylase 1 (ACACA)

## Proteins
Carnitine O-palmitoyltransferase 1, liver isoform (CPT1A, P50416); Long-chain fatty acid transport protein 1 (SLC27A1, Q6PCB7); Mitochondrial carnitine/acylcarnitine carrier protein (SLC25A20, O43772); Long-chain-fatty-acid--CoA ligase 1 (ACSL1, P33121); Acetyl-CoA carboxylase 1 (ACACA, Q13085); Malonyl-CoA decarboxylase, mitochondrial (MLYCD, O95822); Carnitine O-palmitoyltransferase 2, mitochondrial (CPT2, P23786); Carnitine O-acetyltransferase (CRAT, P43155); Transporter

## Genes in the diagram
SLC22A5

## Compounds and other labels in the diagram
Acetyl-CoA; Adenosine monophosphate; Adenosine triphosphate; Biotin; Carbon dioxide; Coenzyme A; Fatty Acids; L-Acetylcarnitine; L-Carnitine; Magnesium; Malonyl-CoA; Manganese; Pyrophosphate

## References
PMID 1607358, PMID 8584017, PMID 14702039, PMID 12189492, PMID 7892212

Pathway: Acylcarnitine (4Z,7S,9E,11E,13Z,15E,17S,19Z)-7,8,17-trihydroxydocosa-4,9,11,13,15,19-hexaenoylcarnitine (SMP0124407, PW125863)